Polypeptide chain elongation in Thioclava indica

Class: Protein biosynthesis. Proteins placed by automatic annotation (unreviewed entries).

Other members. Genes: efp (DT23_01755, A0A074KJK9)
